Pathway: Two-component system - Streptomyces tendae
KEGG pathway stee02020
Organism: Streptomyces tendae (Prokaryotes > Bacteria > Actinomycetota > Streptomyces)
Derived from the reference map by orthology, which does not show that the pathway is active here.
Only part of this genome's gene assignments is listed here.
Class: Environmental Information Processing > Signal transduction

[Interactions and regulation (reference wiring, genes placed by orthology)]
  Potassium cation activates F3L20_18575 [kdpD].

[Genes]
  F3L20_05815: NADP-dependent malic enzyme [K00027; EC 1.1.1.38]
  F3L20_28015: NAD-dependent malic enzyme [K00027; EC 1.1.1.38]
  cydB (F3L20_31385): cytochrome bd ubiquinol oxidase subunit II [K00426; EC 7.1.1.7]
  F3L20_02615: acetyl-CoA C-acetyltransferase [K00626; EC 2.3.1.9]
  F3L20_06290: acetyl-CoA C-acetyltransferase [K00626; EC 2.3.1.9]
  F3L20_14885: acetyl-CoA C-acetyltransferase [K00626; EC 2.3.1.9]
  F3L20_28665: acetyl-CoA C-acetyltransferase [K00626; EC 2.3.1.9]
  F3L20_07180: [protein-PII] uridylyltransferase [K00990; EC 2.7.7.59]
  F3L20_08375: pectin esterase [K01051; EC 3.1.1.11]
  F3L20_21240: alkaline phosphatase [K01113; EC 3.1.3.1]
  F3L20_24975: alkaline phosphatase [K01113; EC 3.1.3.1]
  F3L20_10595: endoglucanase [K01179; EC 3.2.1.4]
  F3L20_17460: glycoside hydrolase family 5 protein [K01179; EC 3.2.1.4]
  kdpA (F3L20_18555): potassium-transporting ATPase potassium-binding subunit [K01546]
  kdpB (F3L20_18560): potassium-transporting ATPase ATP-binding subunit [K01547; EC 7.2.2.6]
  glnA (F3L20_24535): type I glutamate--ammonia ligase [K01915; EC 6.3.1.2]
  F3L20_24675: glutamine synthetase [K01915; EC 6.3.1.2]
  glnA (F3L20_24810): type I glutamate--ammonia ligase [K01915; EC 6.3.1.2]
  F3L20_33355: glutamine synthetase [K01915; EC 6.3.1.2]
  pstS (F3L20_30560): phosphate transport system substrate-binding protein [K02040]
  cpaB (F3L20_04715): pilus assembly protein CpaB [K02279]
  dnaA (F3L20_00005): chromosomal replication initiator protein [K02313]
  whiG (F3L20_07355): RNA polymerase sigma factor FliA [K02405]
  uraH (F3L20_13205): 5-hydroxyisourate hydrolase [K07127; EC 3.5.2.17]
  F3L20_18575: sensor histidine kinase KdpD [K07646; EC 2.7.13.3]
  F3L20_00690: HAMP domain-containing histidine kinase [K07654; EC 2.7.13.3]
  F3L20_30755: HAMP domain-containing sensor histidine kinase [K07675; EC 2.7.13.3]
  F3L20_06425: cation:dicarboxylase symporter family transporter [K11103]
  F3L20_06110: protein-tyrosine-phosphatase [K25307; EC 3.1.3.48]
  F3L20_31455: low molecular weight phosphotyrosine protein phosphatase [K25307; EC 3.1.3.48]
